# Citrate cycle (TCA cycle) - Melitaea cinxia (Glanville fritillary)
KEGG pathway mcix00020
Organism: Melitaea cinxia (Glanville fritillary) (Eukaryotes > Animals > Insects > Lepidoptera)
Genes are placed on KEGG's reference pathway by orthology. The organism may not use every step.
Class: Metabolism > Carbohydrate metabolism

The citrate cycle (TCA cycle, Krebs cycle) is an important aerobic pathway for the final steps of the oxidation of carbohydrates and fatty acids. The cycle starts with acetyl-CoA, the activated form of acetate, derived from glycolysis and pyruvate oxidation for carbohydrates and from beta oxidation of fatty acids. The two-carbon acetyl group in acetyl-CoA is transferred to the four-carbon compound of oxaloacetate to form the six-carbon compound of citrate. In a series of reactions two carbons in citrate are oxidized to CO2 and the reaction pathway supplies NADH for use in the oxidative phosphorylation and other metabolic processes. The pathway also supplies important precursor metabolites including 2-oxoglutarate. At the end of the cycle the remaining four-carbon part is transformed back to oxaloacetate. According to the genome sequence data, many organisms seem to lack genes for the full cycle, but contain genes for specific segments.

Citrate cycle (TCA cycle, Krebs cycle) (module M00009, complete in this genome)
1) Acetyl-CoA + Oxaloacetate <=> Citrate. Citrate + CoA <=> Acetyl-CoA + H2O + Oxaloacetate (R00351, EC 2.3.3.1). Catalysed by citrate synthase: kdn (123669033).
2) Citrate <=> Isocitrate. Citrate <=> cis-Aconitate + H2O (R01325, EC 4.2.1.3). Catalysed by aconitate hydratase: mAcon1 (123656987), 123666132. Then: Isocitrate <=> cis-Aconitate + H2O (R01900, EC 4.2.1.3). Catalysed by aconitate hydratase: mAcon1, 123666132. Alternatively: Citrate <=> Isocitrate (R01324, EC 4.2.1.3). Catalysed by aconitate hydratase: mAcon1, 123666132.
3) Isocitrate => 2-Oxoglutarate. Isocitrate + NADP+ <=> Oxalosuccinate + NADPH + H+ (R01899, EC 1.1.1.42). Catalysed by isocitrate dehydrogenase: Idh (123653618), 123659356. Then: Oxalosuccinate <=> 2-Oxoglutarate + CO2 (R00268, EC 1.1.1.42). Catalysed by isocitrate dehydrogenase: Idh, 123659356. Alternatively: Isocitrate + NADP+ <=> 2-Oxoglutarate + CO2 + NADPH + H+ (R00267, EC 1.1.1.42). Catalysed by isocitrate dehydrogenase: Idh, 123659356. Alternatively: Isocitrate + NAD+ <=> 2-Oxoglutarate + CO2 + NADH + H+ (R00709, EC 1.1.1.41). Catalysed by isocitrate dehydrogenase (NAD+): Idh3a (123659059), Idh3b (123665077), Idh3g (123668208).
4) 2-Oxoglutarate + Enzyme N6-(lipoyl)lysine => [Dihydrolipoyllysine-residue succinyltransferase] S-succinyldihydrolipoyllysine. 2-Oxoglutarate + Thiamin diphosphate <=> 3-Carboxy-1-hydroxypropyl-ThPP + CO2 (R00621, EC 1.2.4.2). Catalysed by 2-oxoglutarate dehydrogenase E1 component: Nc73EF (123654370), 123655231. Then: 3-Carboxy-1-hydroxypropyl-ThPP + Enzyme N6-(lipoyl)lysine <=> [Dihydrolipoyllysine-residue succinyltransferase] S-succinyldihydrolipoyllysine + Thiamin diphosphate (R03316, EC 1.2.4.2). Catalysed by 2-oxoglutarate dehydrogenase E1 component: Nc73EF, 123655231. Alternatively: 2-Oxoglutarate + Enzyme N6-(lipoyl)lysine <=> [Dihydrolipoyllysine-residue succinyltransferase] S-succinyldihydrolipoyllysine + CO2 (R01700, EC 1.2.4.2). Catalysed by 2-oxoglutarate dehydrogenase E1 component: Nc73EF, 123655231.
5) [Dihydrolipoyllysine-residue succinyltransferase] S-succinyldihydrolipoyllysine <=> Succinyl-CoA + Enzyme N6-(dihydrolipoyl)lysine. Succinyl-CoA + Enzyme N6-(dihydrolipoyl)lysine <=> CoA + [Dihydrolipoyllysine-residue succinyltransferase] S-succinyldihydrolipoyllysine (R02570, EC 2.3.1.61). Catalysed by 2-oxoglutarate dehydrogenase E2 component (dihydrolipoamide succinyltransferase): 123667169.
6) Enzyme N6-(dihydrolipoyl)lysine <=> Enzyme N6-(lipoyl)lysine. Enzyme N6-(dihydrolipoyl)lysine + NAD+ <=> Enzyme N6-(lipoyl)lysine + NADH + H+ (R07618, EC 1.8.1.4). Catalysed by dihydrolipoyl dehydrogenase: DLDH (123654288).
7) Succinyl-CoA <=> Succinate. GTP + Succinate + CoA <=> GDP + Orthophosphate + Succinyl-CoA (R00432, EC 6.2.1.4). Catalysed by succinyl-CoA synthetase alpha subunit: Scsalpha1 (123663820); succinyl-CoA synthetase beta subunit: ScsbetaG (123660636), ScsbetaA (123664720). Alternatively: ITP + Succinate + CoA <=> IDP + Orthophosphate + Succinyl-CoA (R00727, EC 6.2.1.4). Catalysed by succinyl-CoA synthetase alpha subunit: Scsalpha1; succinyl-CoA synthetase beta subunit: ScsbetaG, ScsbetaA.
8) Succinate <=> Fumarate. Quinone + Succinate <=> Hydroquinone + Fumarate (R02164, EC 1.3.5.1). Catalysed by succinate dehydrogenase (ubiquinone) flavoprotein subunit: SdhA (123660319), 123668513; succinate dehydrogenase (ubiquinone) iron-sulfur subunit: 123665104, 123668773; succinate dehydrogenase (ubiquinone) cytochrome b560 subunit: 123658449, 123668512; succinate dehydrogenase (ubiquinone) membrane anchor subunit: 123656965, SdhD (123662265).
9) Fumarate <=> (S)-Malate. (S)-Malate <=> Fumarate + H2O (R01082, EC 4.2.1.2). Catalysed by fumarate hydratase, class II: 123660788.
10) (S)-Malate <=> Oxaloacetate. (S)-Malate + NAD+ <=> Oxaloacetate + NADH + H+ (R00342, EC 1.1.1.37). Catalysed by malate dehydrogenase: Mdh1 (123655988); malate dehydrogenase: 123655889, 123656440, Mdh2 (123663187), 123670274, 123670275.

Pyruvate oxidation, pyruvate => acetyl-CoA (module M00307, complete in this genome)
1) Pyruvate + Thiamin diphosphate => 2-(alpha-Hydroxyethyl)thiamine diphosphate. Pyruvate + Thiamin diphosphate <=> 2-(alpha-Hydroxyethyl)thiamine diphosphate + CO2 (R00014, EC 1.2.4.1). Catalysed by pyruvate dehydrogenase E1 component subunit alpha: L(b002) (123662965); pyruvate dehydrogenase E1 component subunit beta: Pdhb (123657560).
2) 2-(alpha-Hydroxyethyl)thiamine diphosphate + Enzyme N6-(lipoyl)lysine <=> [Dihydrolipoyllysine-residue acetyltransferase] S-acetyldihydrolipoyllysine + Thiamin diphosphate (R03270, EC 1.2.4.1). Catalysed by pyruvate dehydrogenase E1 component subunit alpha: L(b002); pyruvate dehydrogenase E1 component subunit beta: Pdhb.
3) [Dihydrolipoyllysine-residue acetyltransferase] S-acetyldihydrolipoyllysine <=> Acetyl-CoA + Enzyme N6-(dihydrolipoyl)lysine. Acetyl-CoA + Enzyme N6-(dihydrolipoyl)lysine <=> CoA + [Dihydrolipoyllysine-residue acetyltransferase] S-acetyldihydrolipoyllysine (R02569, EC 2.3.1.12). Catalysed by pyruvate dehydrogenase E2 component (dihydrolipoyllysine-residue acetyltransferase): muc (123660127).
Alternative to steps 1-3: Pyruvate => Acetyl-CoA. Pyruvate + CoA + NAD+ <=> Acetyl-CoA + CO2 + NADH + H+ (R00209, EC 1.2.1.104). Catalysed by pyruvate dehydrogenase E1 component subunit alpha: L(b002); pyruvate dehydrogenase E1 component subunit beta: Pdhb; dihydrolipoyl dehydrogenase: DLDH; pyruvate dehydrogenase E2 component (dihydrolipoyllysine-residue acetyltransferase): muc.
4) Enzyme N6-(dihydrolipoyl)lysine <=> Enzyme N6-(lipoyl)lysine. Reaction R07618 (DLDH), as in step 6 of module M00009.

Further reactions
Acetyl-CoA + Oxaloacetate <=> Citrate. ATP + Citrate + CoA <=> ADP + Orthophosphate + Acetyl-CoA + Oxaloacetate (R00352, EC 2.3.3.8). Catalysed by ATP citrate (pro-S)-lyase: ATPCL (123666766).
Oxaloacetate => Phosphoenolpyruvate. GTP + Oxaloacetate <=> GDP + Phosphoenolpyruvate + CO2 (R00431, EC 4.1.1.32). Catalysed by phosphoenolpyruvate carboxykinase (GTP): 123665564.
Oxaloacetate => Phosphoenolpyruvate. ITP + Oxaloacetate <=> IDP + Phosphoenolpyruvate + CO2 (R00726, EC 4.1.1.32). Catalysed by phosphoenolpyruvate carboxykinase (GTP): 123665564.
Pyruvate => Oxaloacetate. ATP + Pyruvate + HCO3- <=> ADP + Orthophosphate + Oxaloacetate (R00344, EC 6.4.1.1). Catalysed by pyruvate carboxylase: PCB (123661020).

Compounds on the reference map, across all species
Pyruvate; Acetyl-CoA; 2-Oxoglutarate; Oxaloacetate; Succinate; Thiamin diphosphate; Phosphoenolpyruvate; Succinyl-CoA; Fumarate; (S)-Malate; Citrate; Isocitrate; cis-Aconitate; 2-(alpha-Hydroxyethyl)thiamine diphosphate; Oxalosuccinate; 3-Carboxy-1-hydroxypropyl-ThPP; Enzyme N6-(lipoyl)lysine; Enzyme N6-(dihydrolipoyl)lysine; [Dihydrolipoyllysine-residue succinyltransferase] S-succinyldihydrolipoyllysine; [Dihydrolipoyllysine-residue acetyltransferase] S-acetyldihydrolipoyllysine

Modules complete in this genome
Citrate cycle, first carbon oxidation, oxaloacetate => 2-oxoglutarate (M00010)
Citrate cycle, second carbon oxidation, 2-oxoglutarate => oxaloacetate (M00011)
Gluconeogenesis, oxaloacetate => fructose-6P (M00003)
Citrate cycle (TCA cycle, Krebs cycle) (M00009)
Pyruvate oxidation, pyruvate => acetyl-CoA (M00307)

Related pathways
Glycolysis / Gluconeogenesis; Ascorbate and aldarate metabolism; Fatty acid biosynthesis; Fatty acid elongation; Fatty acid degradation; Oxidative phosphorylation; Arginine biosynthesis; Alanine, aspartate and glutamate metabolism; Valine, leucine and isoleucine degradation; Tyrosine metabolism; D-Amino acid metabolism; Glyoxylate and dicarboxylate metabolism
